Glycine biosynthesis in Carnobacterium viridans

Class: Amino-acid biosynthesis. Proteins placed by automatic annotation (unreviewed entries).

Sub-pathway: glycine from L-serine
Step 1 of 1: glycine hydroxymethyltransferase (EC 2.1.2.1). Genes: glyA (SAMN04487752_1070, A0A1H0YPP1)
  (6R)-5,10-methylene-5,6,7,8-tetrahydrofolate + glycine + H2O = (6S)-5,6,7,8-tetrahydrofolate + L-serine [RHEA:15481]
